A KEGG organism pathway
Organism: Ruminiclostridium herbifermentans (Prokaryotes > Bacteria > Clostridia > Ruminiclostridium)
Genes are placed on KEGG's reference pathway by orthology. The organism may not use every step.

Reactions
  Malonyl-CoA + Acyl-carrier protein => Malonyl-[acyl-carrier protein]. Malonyl-CoA + Acyl-carrier protein <=> CoA + Malonyl-[acyl-carrier protein] (R01626, EC 2.3.1.39). Catalysed by [acyl-carrier-protein] S-malonyltransferase: fabD (EHE19_008725), fabD (EHE19_010585).
  Apo-[acyl-carrier protein] => Acyl-carrier protein. CoA + Apo-[acyl-carrier protein] <=> Adenosine 3',5'-bisphosphate + Acyl-carrier protein (R01625, EC 2.7.8.7). Catalysed by holo-[acyl-carrier protein] synthase: acpS (EHE19_000155).

Other genes on the map
  EHE19_002680: acyl carrier protein [K02078]
  EHE19_005850: acyl carrier protein [K02078]
  acpP (EHE19_010575): acyl carrier protein [K02078]
  EHE19_014975: acyl carrier protein [K02078]
  EHE19_015335: hypothetical protein [K02078]
  EHE19_017950: acyl carrier protein [K02078]
  EHE19_018915: acyl carrier protein [K02078]

Name of this pathway: Mycolic acid biosynthesis - Ruminiclostridium herbifermentans
KEGG pathway rher00074
Class: Metabolism > Lipid metabolism

Mycolic acids are alpha-alkyl, beta-hydroxy long-chain fatty acids, which are essential components of the cell walls of mycobacteria and related bacteria such as Nocardia and Rhodococcus. The structures of mycolic acids are composed of a meromycolic chain and an alpha-branch. Functional groups and carbon chain lengths vary depending on the genus, species and strain levels of bacteria. Corynebacteria also synthesize mycolic acids, called corynomycolic acids, which are shorter and less modified than mycobacterial mycolic acids. In mycobacteria, the biosynthetic pathway starts with de novo synthesis and elongation of fatty acids by FAS I and FAS II, respectively. FAS II products undergo further elongation, desaturation and modification to produce meromycolic acids, while carboxylation of very-long-chain acyl-CoA further elongated by FAS I yields carboxyacyl-CoA (alpha-branch). Mycolic beta-ketoester formed by condensation of the activated meromycolic chain and the carboxylated acyl chain, upon reduction, leads to the mature mycolate, TMM (trehalose monomycolate). Mycolyltransferase (Ag85) then catalyzes the transfer of a mycolate from TMM to the cell wall arabinogalactan and to other TMMs to form mAGP and TDM (trehalose dimycolate), respectively.
